One subsystem of EMBL GEMs Arsenicibacter rosenii SM 1, a genome-scale metabolic model of Arsenicibacter rosenii SM 1: 4 reactions and 5 genes.
The model file names no subsystems; reactions are grouped by the subsystem or pathway that their identifiers have in BiGG, VMH, KEGG or MetaCyc, so a group may be only a fragment of its pathway.

- AMP + Inorganic triphosphate <=> ADP + Diphosphate in the cytosol. Adenylate kinase (Inorganic triphosphate) (EC 2.7.4.3), encoded by WP_071505427.1.
- CMP + H+ + H2O => Ammonium + UMP in the cytosol. CMP deaminase (EC 3.5.4.12), encoded by WP_071501709.1 or WP_071501788.1.
- ATP + Ammonium + UTP => ADP + CTP + 2 H+ + Phosphate in the cytosol. CTP synthase  NH3 (EC 6.3.4.2), encoded by WP_071502406.1.
- H+ + H2O + 5-Methylcytosine <=> Ammonium + Thymine in the cytosol. 5-Methylcytosine aminohydrolase (EC 3.5.4.1), encoded by WP_071505418.1.

Subsystem: Nucleotide Metabolism